Inorganic Ion Transport and Metabolism in Viridibacillus arvi DSM 16317
Subsystem of EMBL GEMs Viridibacillus arvi DSM 16317, a genome-scale metabolic model of Viridibacillus arvi DSM 16317. It holds 24 reactions and 10 genes.
The model file names no subsystems; reactions are grouped by the subsystem or pathway that their identifiers have in BiGG, VMH, KEGG or MetaCyc, so a group may be only a fragment of its pathway.

reaction | equation | compartment | EC | gene rule | PMID
Chloride transport out via proton antiport (2:1) (periplasm) | H+ [cytosol] + 2 Chloride [periplasm] → 2 Chloride [cytosol] + H+ [periplasm] | several | - | AMD00_RS08725 | -
Cuprous Oxidase (Cu+1) | 4 Cu+ + 4 H+ + O2 → 4 Cu2+ + 2 H2O | periplasm | 1.16.3 | AMD00_RS03495 | -
Copper transport in via permease (no H+) | Cu2+ [periplasm] → Cu2+ [cytosol] | several | - | zupT | -
Copper (Cu+2) ABC transporter (periplasm) | ATP [cytosol] + Cu2+ [cytosol] + H2O [cytosol] → ADP [cytosol] + H+ [cytosol] + Phosphate [cytosol] + Cu2+ [periplasm] | several | 3.6.3.4 | AMD00_RS22235 | -
FMNH2-dependent monooxygenase (methanesulfonate) | Reduced FMN + Methanesulfonate + O2 → Formaldehyde + FMN + H+ + H2O + Sulfite | cytosol | 1.14.14.5 | AMD00_RS16640 | -
Iron (II) transport via ABC system (periplasm) | ATP [cytosol] + H2O [cytosol] + Fe2+ [periplasm] → ADP [cytosol] + Fe2+ [cytosol] + H+ [cytosol] + Phosphate [cytosol] | several | - | AMD00_RS00740 or obgE | -
Iron (+2) transport in via permease (no H+) | Fe2+ [periplasm] → Fe2+ [cytosol] | several | - | zupT | -
Enterochelin transport (secretion periplasm) | Enterochelin [periplasm] + H+ [periplasm] → H+ [cytosol] + Enterochelin [extracellular space] | several | - | - | -
Ferroxidase | 4 Fe2+ + 4 H+ + O2 → 4 Fe3+ + 2 H2O | periplasm | 1.16.3.1 | AMD00_RS03495 | -
Mercury (Hg+2) ABC transporter (periplasm) | ATP [cytosol] + H2O [cytosol] + Hg2+ [cytosol] → ADP [cytosol] + H+ [cytosol] + Phosphate [cytosol] + Hg2+ [periplasm] | several | - | AMD00_RS22235 | -
Potassium transport out via proton antiport (periplasm) | Potassium [cytosol] + H+ [periplasm] → H+ [cytosol] + Potassium [periplasm] | several | - | AMD00_RS03160 | -
Magnesium (Mg+2) ABC transporter (ubtake, periplasm) | ATP [cytosol] + H2O [cytosol] + Magnesium [periplasm] → ADP [cytosol] + H+ [cytosol] + Magnesium [cytosol] + Phosphate [cytosol] | several | 3.6.3.2 | AMD00_RS00545 or AMD00_RS18900 | -
Manganese transport in via permease (no H+) | Mn2+ [periplasm] → Mn2+ [cytosol] | several | - | zupT | -
Sodium transport out via proton antiport (cytoplasm to periplasm) | Sodium [cytosol] + H+ [periplasm] → H+ [cytosol] + Sodium [periplasm] | several | - | AMD00_RS03160 | -
Ammonia reversible transport (periplasm) | Ammonium [periplasm] ⇌ Ammonium [cytosol] | several | - | none (spontaneous) | -
Nickle (Ni+2) ABC transporter (periplasm) | ATP [cytosol] + H2O [cytosol] + Nickel [cytosol] → ADP [cytosol] + H+ [cytosol] + Phosphate [cytosol] + Nickel [periplasm] | several | 3.6.3.24 | AMD00_RS22235 | -
O2 transport via diffusion (periplasm) | O2 [periplasm] ⇌ O2 [cytosol] | several | - | none (spontaneous) | -
Sulfate transport in via proton symport (periplasm to cytoplasm) | H+ [periplasm] + Sulfate [periplasm] → H+ [cytosol] + Sulfate [cytosol] | several | - | - | -
Cadmium (Cd+2) ABC transporter (periplasm) | ATP [cytosol] + Cadmium [cytosol] + H2O [cytosol] → ADP [cytosol] + H+ [cytosol] + Phosphate [cytosol] + Cadmium [periplasm] | several | 3.6.3.46 | AMD00_RS22235 | -
Cadmium (+2) transport in via permease (no H+) | Cadmium [periplasm] → Cadmium [cytosol] | several | - | zupT | -
Cobalt (Co+2) ABC transporter (periplasm) | ATP [cytosol] + Co2+ [cytosol] + H2O [cytosol] → ADP [cytosol] + H+ [cytosol] + Phosphate [cytosol] + Co2+ [periplasm] | several | - | AMD00_RS22235 | -
Cobalt transport in via permease (no H+) | Co2+ [periplasm] → Co2+ [cytosol] | several | - | zupT | -
Zinc (Zn+2) ABC transporter, efflux (periplasm) | ATP [cytosol] + H2O [cytosol] + Zinc [cytosol] → ADP [cytosol] + H+ [cytosol] + Phosphate [cytosol] + Zinc [periplasm] | several | 3.6.3.5 | AMD00_RS22235 | -
Zinc transport in via permease (no H+) | Zinc [periplasm] → Zinc [cytosol] | several | - | zupT | -

Genes: AMD00_RS22235, zupT, AMD00_RS08725, AMD00_RS03495, AMD00_RS16640, AMD00_RS00740, obgE, AMD00_RS03160, AMD00_RS00545, AMD00_RS18900